A KEGG organism pathway
Organism: Aeromicrobium erythreum (Prokaryotes > Bacteria > Actinomycetota > Aeromicrobium)
Derived from the reference map by orthology, which does not show that the pathway is active here.

Reaction sequence 1 (genes listed for only part of it)
(1) Palmitoyl-CoA => trans-Hexadec-2-enoyl-CoA. Palmitoyl-CoA + FAD <=> trans-Hexadec-2-enoyl-CoA + FADH2 (R01279, EC 1.3.3.6, 1.3.8.7, 1.3.8.8). Catalysed by acyl-CoA oxidase: AERYTH_01300; acyl-CoA dehydrogenase: AERYTH_00355, AERYTH_00890, AERYTH_02045, AERYTH_09175; long-chain-acyl-CoA dehydrogenase: AERYTH_16710.
(2) trans-Hexadec-2-enoyl-CoA <=> (S)-3-Hydroxyhexadecanoyl-CoA. (S)-3-Hydroxyhexadecanoyl-CoA <=> trans-Hexadec-2-enoyl-CoA + H2O (R04738, EC 4.2.1.17). Catalysed by enoyl-CoA hydratase: AERYTH_00690, AERYTH_06860; 3-hydroxyacyl-CoA dehydrogenase / enoyl-CoA hydratase / 3-hydroxybutyryl-CoA epimerase: AERYTH_16690.
(3) (S)-3-Hydroxyhexadecanoyl-CoA <=> 3-Oxopalmitoyl-CoA. (S)-3-Hydroxyhexadecanoyl-CoA + NAD+ <=> 3-Oxopalmitoyl-CoA + NADH + H+ (R04737, EC 1.1.1.35). Catalysed by 3-hydroxyacyl-CoA dehydrogenase / enoyl-CoA hydratase / 3-hydroxybutyryl-CoA epimerase: AERYTH_16690.
(4) 3-Oxopalmitoyl-CoA <=> Tetradecanoyl-CoA + Acetyl-CoA. Reaction R03991. No gene is listed for this step.
(5) Tetradecanoyl-CoA => trans-Tetradec-2-enoyl-CoA. Tetradecanoyl-CoA + FAD <=> trans-Tetradec-2-enoyl-CoA + FADH2 (R03990, EC 1.3.3.6, 1.3.8.7, 1.3.8.8). Catalysed by acyl-CoA oxidase: AERYTH_01300; acyl-CoA dehydrogenase: AERYTH_00355, AERYTH_00890, AERYTH_02045, AERYTH_09175; long-chain-acyl-CoA dehydrogenase: AERYTH_16710.
(6) trans-Tetradec-2-enoyl-CoA <=> (S)-3-Hydroxytetradecanoyl-CoA. (S)-3-Hydroxytetradecanoyl-CoA <=> trans-Tetradec-2-enoyl-CoA + H2O (R04740, EC 4.2.1.17). Catalysed by enoyl-CoA hydratase: AERYTH_00690, AERYTH_06860; 3-hydroxyacyl-CoA dehydrogenase / enoyl-CoA hydratase / 3-hydroxybutyryl-CoA epimerase: AERYTH_16690.
(7) (S)-3-Hydroxytetradecanoyl-CoA <=> 3-Oxotetradecanoyl-CoA. (S)-3-Hydroxytetradecanoyl-CoA + NAD+ <=> 3-Oxotetradecanoyl-CoA + NADH (R04739, EC 1.1.1.35). Catalysed by 3-hydroxyacyl-CoA dehydrogenase / enoyl-CoA hydratase / 3-hydroxybutyryl-CoA epimerase: AERYTH_16690.
(8) 3-Oxotetradecanoyl-CoA <=> Lauroyl-CoA + Acetyl-CoA. Reaction R03858. No gene is listed for this step.
(9) Lauroyl-CoA => 2-trans-Dodecenoyl-CoA. Lauroyl-CoA + FAD <=> 2-trans-Dodecenoyl-CoA + FADH2 (R03857, EC 1.3.3.6, 1.3.8.7, 1.3.8.8). Catalysed by acyl-CoA oxidase: AERYTH_01300; acyl-CoA dehydrogenase: AERYTH_00355, AERYTH_00890, AERYTH_02045, AERYTH_09175; long-chain-acyl-CoA dehydrogenase: AERYTH_16710.
(10) 2-trans-Dodecenoyl-CoA <=> (S)-3-Hydroxydodecanoyl-CoA. (S)-3-Hydroxydodecanoyl-CoA <=> 2-trans-Dodecenoyl-CoA + H2O (R04170, EC 4.2.1.17). Catalysed by enoyl-CoA hydratase: AERYTH_00690, AERYTH_06860; 3-hydroxyacyl-CoA dehydrogenase / enoyl-CoA hydratase / 3-hydroxybutyryl-CoA epimerase: AERYTH_16690.
(11) (S)-3-Hydroxydodecanoyl-CoA <=> 3-Oxododecanoyl-CoA. (S)-3-Hydroxydodecanoyl-CoA + NAD+ <=> 3-Oxododecanoyl-CoA + NADH + H+ (R04741, EC 1.1.1.35). Catalysed by 3-hydroxyacyl-CoA dehydrogenase / enoyl-CoA hydratase / 3-hydroxybutyryl-CoA epimerase: AERYTH_16690.
(12) 3-Oxododecanoyl-CoA <=> Decanoyl-CoA + Acetyl-CoA. Reaction R04742. No gene is listed for this step.
(13) Decanoyl-CoA => trans-Dec-2-enoyl-CoA. Decanoyl-CoA + FAD <=> trans-Dec-2-enoyl-CoA + FADH2 (R04754, EC 1.3.3.6, 1.3.8.7, 1.3.8.8). Catalysed by acyl-CoA oxidase: AERYTH_01300; acyl-CoA dehydrogenase: AERYTH_00355, AERYTH_00890, AERYTH_02045, AERYTH_09175; long-chain-acyl-CoA dehydrogenase: AERYTH_16710.
(14) trans-Dec-2-enoyl-CoA <=> (S)-Hydroxydecanoyl-CoA. (S)-Hydroxydecanoyl-CoA <=> trans-Dec-2-enoyl-CoA + H2O (R04744, EC 4.2.1.17). Catalysed by enoyl-CoA hydratase: AERYTH_00690, AERYTH_06860; 3-hydroxyacyl-CoA dehydrogenase / enoyl-CoA hydratase / 3-hydroxybutyryl-CoA epimerase: AERYTH_16690.
(15) (S)-Hydroxydecanoyl-CoA <=> 3-Oxodecanoyl-CoA. Reaction R04743. No gene is listed for this step.
(16) 3-Oxodecanoyl-CoA <=> Octanoyl-CoA + Acetyl-CoA. Reaction R03778. No gene is listed for this step.
(17) Octanoyl-CoA => trans-Oct-2-enoyl-CoA. Octanoyl-CoA + FAD <=> trans-Oct-2-enoyl-CoA + FADH2 (R03777, EC 1.3.3.6, 1.3.8.7, 1.3.8.8). Catalysed by acyl-CoA oxidase: AERYTH_01300; acyl-CoA dehydrogenase: AERYTH_00355, AERYTH_00890, AERYTH_02045, AERYTH_09175; long-chain-acyl-CoA dehydrogenase: AERYTH_16710.
(18) trans-Oct-2-enoyl-CoA <=> (S)-3-Hydroxyoctanoyl-CoA. (S)-3-Hydroxyoctanoyl-CoA <=> trans-Oct-2-enoyl-CoA + H2O (R04746, EC 4.2.1.17). Catalysed by enoyl-CoA hydratase: AERYTH_00690, AERYTH_06860; 3-hydroxyacyl-CoA dehydrogenase / enoyl-CoA hydratase / 3-hydroxybutyryl-CoA epimerase: AERYTH_16690.
(19) (S)-3-Hydroxyoctanoyl-CoA <=> 3-Oxooctanoyl-CoA. (S)-3-Hydroxyoctanoyl-CoA + NAD+ <=> 3-Oxooctanoyl-CoA + NADH + H+ (R04745, EC 1.1.1.35). Catalysed by 3-hydroxyacyl-CoA dehydrogenase / enoyl-CoA hydratase / 3-hydroxybutyryl-CoA epimerase: AERYTH_16690.
(20) 3-Oxooctanoyl-CoA <=> Hexanoyl-CoA + Acetyl-CoA. Reaction R04747. No gene is listed for this step.
(21) Hexanoyl-CoA => trans-Hex-2-enoyl-CoA. Hexanoyl-CoA + FAD <=> trans-Hex-2-enoyl-CoA + FADH2 (R04751, EC 1.3.3.6, 1.3.8.7, 1.3.8.8). Catalysed by acyl-CoA oxidase: AERYTH_01300; acyl-CoA dehydrogenase: AERYTH_00355, AERYTH_00890, AERYTH_02045, AERYTH_09175; long-chain-acyl-CoA dehydrogenase: AERYTH_16710.
(22) trans-Hex-2-enoyl-CoA <=> (S)-Hydroxyhexanoyl-CoA. (S)-Hydroxyhexanoyl-CoA <=> trans-Hex-2-enoyl-CoA + H2O (R04749, EC 4.2.1.17). Catalysed by enoyl-CoA hydratase: AERYTH_00690, AERYTH_06860; 3-hydroxyacyl-CoA dehydrogenase / enoyl-CoA hydratase / 3-hydroxybutyryl-CoA epimerase: AERYTH_16690.
(23) (S)-Hydroxyhexanoyl-CoA <=> 3-Oxohexanoyl-CoA. (S)-Hydroxyhexanoyl-CoA + NAD+ <=> 3-Oxohexanoyl-CoA + NADH + H+ (R04748, EC 1.1.1.35). Catalysed by 3-hydroxyacyl-CoA dehydrogenase / enoyl-CoA hydratase / 3-hydroxybutyryl-CoA epimerase: AERYTH_16690.
(24) 3-Oxohexanoyl-CoA <=> Butanoyl-CoA + Acetyl-CoA. Acetyl-CoA + Butanoyl-CoA <=> CoA + 3-Oxohexanoyl-CoA (R01177, EC 2.3.1.9). Catalysed by acetyl-CoA C-acetyltransferase: AERYTH_16695, AERYTH_02005, AERYTH_04320, AERYTH_06820, AERYTH_09525.
(25) Butanoyl-CoA => Crotonoyl-CoA. Butanoyl-CoA + FAD <=> FADH2 + Crotonoyl-CoA (R01175, EC 1.3.3.6, 1.3.8.7). Catalysed by acyl-CoA oxidase: AERYTH_01300; acyl-CoA dehydrogenase: AERYTH_00355, AERYTH_00890, AERYTH_02045, AERYTH_09175.
(26) Crotonoyl-CoA <=> (S)-3-Hydroxybutanoyl-CoA. (S)-3-Hydroxybutanoyl-CoA <=> Crotonoyl-CoA + H2O (R03026, EC 4.2.1.17). Catalysed by enoyl-CoA hydratase: AERYTH_00690, AERYTH_06860; 3-hydroxyacyl-CoA dehydrogenase / enoyl-CoA hydratase / 3-hydroxybutyryl-CoA epimerase: AERYTH_16690.
(27) (S)-3-Hydroxybutanoyl-CoA <=> Acetoacetyl-CoA. (S)-3-Hydroxybutanoyl-CoA + NAD+ <=> Acetoacetyl-CoA + NADH + H+ (R01975, EC 1.1.1.35). Catalysed by 3-hydroxyacyl-CoA dehydrogenase / enoyl-CoA hydratase / 3-hydroxybutyryl-CoA epimerase: AERYTH_16690.
(28) Acetoacetyl-CoA <=> Acetyl-CoA. 2 Acetyl-CoA <=> CoA + Acetoacetyl-CoA (R00238, EC 2.3.1.9). Catalysed by acetyl-CoA C-acetyltransferase: AERYTH_16695, AERYTH_02005, AERYTH_04320, AERYTH_06820, AERYTH_09525.

Further reactions
- Hexadecanoic acid <=> Palmitoyl-CoA. ATP + Hexadecanoic acid + CoA <=> AMP + Palmitoyl-CoA + Diphosphate (R01280, EC 6.2.1.3). Catalysed by long-chain-fatty-acid---CoA ligase: AERYTH_03720, AERYTH_03105, AERYTH_02010, AERYTH_10680, AERYTH_11620, AERYTH_10205.
- (S)-3-Hydroxybutanoyl-CoA <=> (R)-3-Hydroxybutanoyl-CoA (R03276, EC 5.1.2.3). Catalysed by 3-hydroxyacyl-CoA dehydrogenase / enoyl-CoA hydratase / 3-hydroxybutyryl-CoA epimerase: AERYTH_16690.
- Aldehyde <=> Fatty acid. Aldehyde + NAD+ + H2O <=> Fatty acid + NADH + H+ (R00631, EC 1.2.1.3). Catalysed by aldehyde dehydrogenase (NAD+): AERYTH_04115.
- Fatty acid => omega-Hydroxy fatty acid. Fatty acid + Oxygen + 2 Reduced rubredoxin + 2 H+ <=> omega-Hydroxy fatty acid + 2 Oxidized rubredoxin + H2O (R01347, EC 1.14.15.3). Catalysed by alkane 1-monooxygenase: AERYTH_04685.
- Oxidized rubredoxin => Reduced rubredoxin. 2 Reduced rubredoxin + NAD+ + H+ <=> 2 Oxidized rubredoxin + NADH (R02000, EC 1.18.1.3). Catalysed by 3-phenylpropionate/trans-cinnamate dioxygenase ferredoxin reductase component: AERYTH_02535, AERYTH_04700, AERYTH_14515.
- Reduced rubredoxin + Alkane => Primary alcohol + Oxidized rubredoxin. Alkane + 2 Reduced rubredoxin + Oxygen + 2 H+ <=> 2 Oxidized rubredoxin + Primary alcohol + H2O (R02281, EC 1.14.15.3). Catalysed by alkane 1-monooxygenase: AERYTH_04685.

This pathway is Fatty acid degradation - Aeromicrobium erythreum.
KEGG pathway aer00071
Class: Metabolism > Lipid metabolism

Modules complete in this genome
- beta-Oxidation, acyl-CoA synthesis (M00086)
- beta-Oxidation (M00087)
